glycine biosynthesis

Organism: Zea mays B73
Source: MaizeGDB_E2P2_B73 E2P2 pathway table (computationally predicted pathway/genome database)

Reaction steps:
1. L-glutamate + glyoxylate <=> 2-oxoglutarate + glycine (EC 2.6.1.4; GLYCINE-AMINOTRANSFERASE-RXN)
   enzyme: glycine transaminase, encoded by Zm00001eb034260, Zm00001eb118240, Zm00001eb134940, Zm00001eb298440
2. glyoxylate + L-serine <=> glycine + hydroxypyruvate (EC 2.6.1.45; SERINE-GLYOXYLATE-AMINOTRANSFERASE-RXN)
   enzyme: serine--glyoxylate transaminase, encoded by Zm00001eb034260, Zm00001eb034320, Zm00001eb034570
3. L-threonine <=> glycine + acetaldehyde (EC 4.1.2.48, 4.1.2.5; THREONINE-ALDOLASE-RXN)
   enzyme: low-specificity L-threonine aldolase, encoded by Zm00001eb017590, Zm00001eb077630, Zm00001eb077640, Zm00001eb212490, Zm00001eb244740, Zm00001eb426650
4. L-serine + a tetrahydrofolate <=> glycine + a 5,10-methylenetetrahydrofolate + H2O (EC 2.1.2.1; GLYOHMETRANS-RXN)
   enzyme: glycine hydroxymethyltransferase, encoded by Zm00001eb030210, Zm00001eb056550, Zm00001eb093230, Zm00001eb146170, Zm00001eb170020, Zm00001eb345190, Zm00001eb366470

Genes (19): Zm00001eb034260, Zm00001eb118240, Zm00001eb134940, Zm00001eb298440, Zm00001eb034320, Zm00001eb034570, Zm00001eb017590, Zm00001eb077630, Zm00001eb077640, Zm00001eb212490, Zm00001eb244740, Zm00001eb426650, Zm00001eb030210, Zm00001eb056550, Zm00001eb093230, Zm00001eb146170, Zm00001eb170020, Zm00001eb345190, Zm00001eb366470

Identifier: GLYSYN2-PWY
Pathway class: Glycine Biosynthesis
Linked pathways: L-threonine -> L-threonine biosynthesis; L-serine -> L-serine biosynthesis I
Evidence in the reference record: computational

Summary (from the reference record of this pathway):
In plants, glycine can be generated from at least three routes. One involves serine hydroxymethyltransferase. Serine hydroxymethyltransferase catalyzes a reversible reaction, the interconversion of serine and glycine. The reaction equilibrium slightly favors glycine production. In leaves, during photorespiration when the high concentration of glycine is produced, the reaction is driven towards serine biosynthesis. In roots and other non-photorespiratory tissues, the enzyme more likely contributes to glycine biosynthesis. The Arabidopsis genome has at least five predicted serine hydroxymethyltransferase genes. Two of them have mitochondrial targeting signals, and the other three don't have any organelle targeting signals and probably cytosolic[PMID 10806255]. However, their molecular functions and in vivo roles remain to be characterized. Another route of glycine biosynthesis is via threonine aldolase, which converts threonine to glycine and acetaldehyde. There are two genes in Arabidopsis encoding functional threonine aldolase. Knock-out mutants of THA1 have a 50-fold buildup of threonine and a 50% decrease of glycine content in seedlings. Knock-out mutants of THA2 is lethal. The THA2 mutant can be rescued by overproduction of threonine deaminase, another route of threonine degradation, indicating that over-accumulation of threonine rather than the decrease of glycine causes the lethal phenotype. It also indicates that glycine production via the threonine aldolase route is not essential in Arabidopsis[PMID 17172352]. Glycine can also be produced from glyoxylate by glyoxylate aminotransferase. There are at least two distinct types of glyoxylate aminotransferase activities in plants. One has primarily serine:glyoxylate aminotransferase activity, the other exhibits primarily glutamate:glyoxylate aminotransferase activity. In Arabidopsis, a single gene, AGT1, encodes the former enzyme, whereas two genes AOAT1 (GGAT1) and AOAT2 (GGAT2) are responsible for the later enzyme activity. Mutations of AGT1 or AOAT1 indicate that both genes are important for photorespiration in the peroxisome[PMID 11309139, 12631323].
